5-phospho-alpha-D-ribose 1-diphosphate biosynthesis in Caballeronia humi

Class: Metabolic intermediate biosynthesis. Proteins placed by automatic annotation (unreviewed entries).

Sub-pathway: 5-phospho-alpha-D-ribose 1-diphosphate from D-ribose 5-phosphate (route I)
Step 1 of 1: ribose-phosphate diphosphokinase (EC 2.7.6.1). Genes: prs (AWB65_00453, A0A158F1H1)
  D-ribose 5-phosphate + ATP = 5-phospho-alpha-D-ribose 1-diphosphate + AMP + H(+) [RHEA:15609]
